Organism: Helianthus annuus
Source: MapMan bin assignment (PLAZA 5.0)

Genes assigned to this bin (2):
- HanXRQChr05g0162311
- HanXRQChr01g0001161

MapMan bin: Coenzyme metabolism > coenzyme A biosynthesis > phosphopantothenoylcysteine synthetase
Identifier: 7.4.3
Parent bin: Coenzyme metabolism > coenzyme A biosynthesis
